D-glycero-D-manno-heptose 7-phosphate biosynthesis in Solidesulfovibrio carbinolicus

Class: Carbohydrate biosynthesis. Proteins placed by automatic annotation (unreviewed entries).

Sub-pathway: D-glycero-alpha-D-manno-heptose 7-phosphate and D-glycero-beta-D-manno-heptose 7-phosphate from sedoheptulose 7-phosphate
Step 1 of 1: D-sedoheptulose-7-phosphate isomerase (EC 5.3.1.28). Genes: gmhA (C3Y92_16415, A0A4P6I450)
  2 D-sedoheptulose 7-phosphate = D-glycero-alpha-D-manno-heptose 7-phosphate + D-glycero-beta-D-manno-heptose 7-phosphate [RHEA:27489]
